LPS lipid A biosynthesis in Saccharomonospora viridis DSM 43017

Class: Bacterial outer membrane biogenesis. Proteins placed by automatic annotation (unreviewed entries).

Member: glucosamine-1-phosphate N-acetyltransferase (EC 2.3.1.157); UDP-N-acetylglucosamine diphosphorylase (EC 2.7.7.23). Genes: glmU (Svir_32360, C7MZH8)
  alpha-D-glucosamine 1-phosphate + acetyl-CoA = N-acetyl-alpha-D-glucosamine 1-phosphate + CoA + H(+) [RHEA:13725]
  N-acetyl-alpha-D-glucosamine 1-phosphate + UTP + H(+) = UDP-N-acetyl-alpha-D-glucosamine + diphosphate [RHEA:13509]
